Tyrosine metabolism - Afipia carboxydohydrogena
KEGG pathway pcax00350
Organism: Afipia carboxydohydrogena (Prokaryotes > Bacteria > Alphaproteobacteria > Afipia)
Derived from the reference map by orthology, which does not show that the pathway is active here.
Class: Metabolism > Amino acid metabolism

[Reactions]
  L-Tyrosine <=> 3-(4-Hydroxyphenyl)pyruvate. L-Tyrosine + 2-Oxoglutarate <=> 3-(4-Hydroxyphenyl)pyruvate + L-Glutamate (R00734, EC 2.6.1.1, 2.6.1.9). Catalysed by aspartate aminotransferase: AFIC_002710; histidinol-phosphate aminotransferase: hisC (AFIC_000690).
  Tyramine => 4-Hydroxyphenylacetaldehyde. Tyramine + H2O + Oxygen <=> 4-Hydroxyphenylacetaldehyde + Ammonia + Hydrogen peroxide (R02382, EC 1.4.3.4). Catalysed by monoamine oxidase: AFIC_000267.
  3-Fumarylpyruvate => Pyruvate + Fumarate. 3-Fumarylpyruvate + H2O <=> Fumarate + Pyruvate (R01085, EC 3.7.1.20). Catalysed by fumarylpyruvate hydrolase: AFIC_001067, AFIC_001659.
  2,4-Dihydroxyhept-2-enedioate => Succinate semialdehyde. Succinate semialdehyde + Pyruvate <=> 2,4-Dihydroxyhept-2-enedioate (R01647, EC 4.1.2.52). Catalysed by 4-hydroxy-2-oxoheptanedioate aldolase: AFIC_002876.
  Succinate semialdehyde => Succinate. Succinate semialdehyde + NAD+ + H2O <=> Succinate + NADH + H+ (R00713, EC 1.2.1.16). Catalysed by succinate-semialdehyde dehydrogenase / glutarate-semialdehyde dehydrogenase: AFIC_002470.
  Succinate semialdehyde => Succinate. Succinate semialdehyde + NADP+ + H2O <=> Succinate + NADPH + H+ (R00714, EC 1.2.1.16, 1.2.1.79). Catalysed by succinate-semialdehyde dehydrogenase / glutarate-semialdehyde dehydrogenase: AFIC_002470.
  Dopamine => 3,4-Dihydroxyphenylacetaldehyde. Dopamine + H2O + Oxygen <=> 3,4-Dihydroxyphenylacetaldehyde + Ammonia + Hydrogen peroxide (R04300, EC 1.4.3.4). Catalysed by monoamine oxidase: AFIC_000267.
  3-Methoxytyramine => 3-Methoxy-4-hydroxyphenylacetaldehyde. 3-Methoxytyramine + H2O + Oxygen <=> 3-Methoxy-4-hydroxyphenylacetaldehyde + Hydrogen peroxide + Ammonia (R04890, EC 1.4.3.4). Catalysed by monoamine oxidase: AFIC_000267.
  L-Noradrenaline => 3,4-Dihydroxymandelaldehyde. L-Noradrenaline + H2O + Oxygen <=> 3,4-Dihydroxymandelaldehyde + Ammonia + Hydrogen peroxide (R02532, EC 1.4.3.4). Catalysed by monoamine oxidase: AFIC_000267.
  L-Normetanephrine => 3-Methoxy-4-hydroxyphenylglycolaldehyde. L-Normetanephrine + H2O + Oxygen <=> 3-Methoxy-4-hydroxyphenylglycolaldehyde + Ammonia + Hydrogen peroxide (R04893, EC 1.4.3.4). Catalysed by monoamine oxidase: AFIC_000267.
  L-Adrenaline => 3,4-Dihydroxymandelaldehyde. L-Adrenaline + H2O + Oxygen <=> 3,4-Dihydroxymandelaldehyde + Methylamine + Hydrogen peroxide (R02919, EC 1.4.3.4). Catalysed by monoamine oxidase: AFIC_000267.
  L-Metanephrine => 3-Methoxy-4-hydroxyphenylglycolaldehyde. L-Metanephrine + H2O + Oxygen <=> 3-Methoxy-4-hydroxyphenylglycolaldehyde + Hydrogen peroxide + Methylamine (R04894, EC 1.4.3.4). Catalysed by monoamine oxidase: AFIC_000267.
  3,4-Dihydroxyphenylethyleneglycol <=> 3,4-Dihydroxymandelaldehyde. 3,4-Dihydroxyphenylethyleneglycol + NAD+ <=> 3,4-Dihydroxymandelaldehyde + NADH + H+ (R04880, EC 1.1.1.1). Catalysed by S-(hydroxymethyl)glutathione dehydrogenase / alcohol dehydrogenase: AFIC_001376; alcohol dehydrogenase, propanol-preferring: AFIC_001904.
